One subsystem of EMBL GEMs Plautia stali symbiont, a genome-scale metabolic model of Plautia stali symbiont: 23 reactions and 19 genes.
The model file names no subsystems; reactions are grouped by the subsystem or pathway that their identifiers have in BiGG, VMH, KEGG or MetaCyc, so a group may be only a fragment of its pathway.

- L-Aspartate + GTP + IMP → N6-(1,2-Dicarboxyethyl)-AMP + GDP + 2 H+ + Phosphate in the cytosol. Adenylosuccinate synthase (EC 6.3.4.4), encoded by WP_010618002.1.
- N6-(1,2-Dicarboxyethyl)-AMP ⇌ AMP + Fumarate in the cytosol. Adenylsuccinate lyase (EC 4.3.2.2), encoded by WP_010617221.1.
- (S)-2-[5-Amino-1-(5-phospho-D-ribosyl)imidazole-4-carboxamido]succinate ⇌ 5-Amino-1-(5-Phospho-D-ribosyl)imidazole-4-carboxamide + Fumarate in the cytosol. Adenylosuccinate lyase (EC 4.3.2.2), encoded by WP_010617221.1.
- 10-Formyltetrahydrofolate + 5-Amino-1-(5-Phospho-D-ribosyl)imidazole-4-carboxamide ⇌ 5-Formamido-1-(5-phospho-D-ribosyl)imidazole-4-carboxamide + 5,6,7,8-Tetrahydrofolate in the cytosol. Phosphoribosylaminoimidazolecarboxamide formyltransferase (EC 2.1.2.3), encoded by WP_010616892.1.
- H2O + IMP ⇌ 5-Formamido-1-(5-phospho-D-ribosyl)imidazole-4-carboxamide in the cytosol. IMP cyclohydrolase (EC 3.5.4.10), encoded by WP_010616892.1.
- 10-Formyltetrahydrofolate + N1-(5-Phospho-D-ribosyl)glycinamide ⇌ N2-Formyl-N1-(5-phospho-D-ribosyl)glycinamide + H+ + 5,6,7,8-Tetrahydrofolate in the cytosol. Phosphoribosylglycinamide formyltransferase (EC 2.1.2.2), encoded by WP_010617602.1.
- 5-amino-1-(5-phospho-D-ribosyl)imidazole-4-carboxylate ⇌ 5-phosphoribosyl-5-carboxyaminoimidazole in the cytosol. Phosphoribosylaminoimidazole carboxylase (mutase rxn) (EC 5.4.99.18), encoded by WP_010618493.1.
- ATP + Aminoimidazole-riboside → ADP + 5-amino-1-(5-phospho-D-ribosyl)imidazole + H+ in the cytosol. Aminoimidazole riboside kinase, no gene assigned.
- 5-amino-1-(5-phospho-D-ribosyl)imidazole + ATP + Bicarbonate → 5-phosphoribosyl-5-carboxyaminoimidazole + ADP + H+ + Phosphate in the cytosol. Phosphoribosylaminoimidazole carboxylase (EC 6.3.4.18), no gene assigned.
- L-Aspartate + Carbamoyl phosphate → N-Carbamoyl-L-aspartate + H+ + Phosphate in the cytosol. Aspartate carbamoyltransferase (EC 2.1.3.2), encoded by WP_010615963.1 or (WP_010615963.1 and WP_010615964.1).
- (S)-Dihydroorotate + H2O ⇌ N-Carbamoyl-L-aspartate + H+ in the cytosol. Dihydroorotase (EC 3.5.2.3), encoded by WP_010617277.1.
- ATP + L-Glutamine + H2O + UTP → ADP + CTP + L-Glutamate + 2 H+ + Phosphate in the cytosol. CTP synthase (glutamine) (EC 6.3.4.2), encoded by WP_010615611.1 or WP_010618957.1.
- (S)-Dihydroorotate + Ubiquinone-8 → Orotate + Ubiquinol-8 in the cytosol. Dihydoorotic acid dehydrogenase (quinone8), encoded by WP_010618025.1.
- Orotidine 5'-phosphate + Diphosphate ⇌ Orotate + 5-Phospho-alpha-D-ribose 1-diphosphate in the cytosol. Orotate phosphoribosyltransferase (EC 2.4.2.10), encoded by WP_021507081.1.
- L-Glutamine + H2O + 5-Phospho-alpha-D-ribose 1-diphosphate → L-Glutamate + Diphosphate + 5-Phospho-beta-D-ribosylamine in the cytosol. Glutamine phosphoribosyldiphosphate amidotransferase (EC 2.4.2.14), encoded by WP_010617497.1.
- ATP + Glycine + 5-Phospho-beta-D-ribosylamine ⇌ ADP + N1-(5-Phospho-D-ribosyl)glycinamide + H+ + Phosphate in the cytosol. Phosphoribosylglycinamide synthase (EC 6.3.4.13), no gene assigned.
- ATP + Formate + N1-(5-Phospho-D-ribosyl)glycinamide → ADP + N2-Formyl-N1-(5-phospho-D-ribosyl)glycinamide + H+ + Phosphate in the cytosol. GAR transformylase-T (EC 2.1.2.-), encoded by WP_010616352.1.
- (S)-Dihydroorotate + Menaquinone 8 → Menaquinol 8 + Orotate in the cytosol. Dihydroorotic acid (menaquinone-8), encoded by WP_010618025.1.
- H2O + IMP + Nicotinamide adenine dinucleotide → H+ + Nicotinamide adenine dinucleotide - reduced + Xanthosine 5'-phosphate in the cytosol. IMP dehydrogenase (EC 1.1.1.205), encoded by WP_010617623.1.
- ATP + L-Glutamine + H2O + Xanthosine 5'-phosphate → AMP + L-Glutamate + GMP + 2 H+ + Diphosphate in the cytosol. GMP synthase (EC 6.3.5.2), encoded by WP_010617622.1.
- H+ + Orotidine 5'-phosphate → CO2 + UMP in the cytosol. Orotidine-5'-phosphate decarboxylase (EC 4.1.1.23), encoded by WP_022547842.1.
- ATP + 2-(Formamido)-N1-(5-phospho-D-ribosyl)acetamidine → ADP + 5-amino-1-(5-phospho-D-ribosyl)imidazole + 2 H+ + Phosphate in the cytosol. Phosphoribosylaminoimidazole synthase (EC 6.3.3.1), encoded by WP_010617601.1.
- 5-amino-1-(5-phospho-D-ribosyl)imidazole-4-carboxylate + L-Aspartate + ATP → (S)-2-[5-Amino-1-(5-phospho-D-ribosyl)imidazole-4-carboxamido]succinate + ADP + H+ + Phosphate in the cytosol. Phosphoribosylaminoimidazolesuccinocarboxamide synthase (EC 6.3.2.6), encoded by WP_010617584.1.

Genes: WP_010617221.1, WP_010618002.1, WP_010616892.1, WP_010618493.1, WP_010615963.1, WP_010615964.1, WP_010615611.1, WP_010618957.1, WP_010618025.1, WP_010617277.1, WP_010617602.1, WP_010616352.1, WP_010617497.1, WP_010617622.1, WP_010617623.1, WP_022547842.1, WP_021507081.1, WP_010617601.1, WP_010617584.1

Subsystem: Purine and Pyrimidine Biosynthesis